Tyrosine metabolism in Erwinia rhapontici BIGb0435
Subsystem of AGORA2 Erwinia rhapontici BIGb0435, a genome-scale metabolic model of Erwinia rhapontici BIGb0435, version 2.01. It holds 5 reactions and 14 genes.

1. prephenate dehydrogenase (PPND), EC 1.3.1.12
   NAD+ + Prephenate → 3-(4-hydroxyphenyl)pyruvate + CO2 + NADH  (cytosol)
   Genes: Erwinia_rhapontici_BIGb0435__.RAST.CDS.3828

2. 4-Hydroxyphenylpyruvate:Oxygen Oxidoreductase (34HPPOR), EC 1.13.11.27
   3-(4-hydroxyphenyl)pyruvate + O2 → CO2 + homogentisate  (cytosol)
   Genes: Erwinia_rhapontici_BIGb0435__.RAST.CDS.1008

3. Tyrosine Transaminase (TYRTA), EC 2.6.1.1, 2.6.1.5, 2.6.1.57, 2.6.1.9
   2-Oxoglutarate + L-tyrosine ⇌ 3-(4-hydroxyphenyl)pyruvate + L-glutamate  (cytosol)
   Genes: (Erwinia_rhapontici_BIGb0435__.RAST.CDS.2489 or Erwinia_rhapontici_BIGb0435__.RAST.CDS.489 or Erwinia_rhapontici_BIGb0435__.RAST.CDS.744 or Erwinia_rhapontici_BIGb0435__.RAST.CDS.1175 or Erwinia_rhapontici_BIGb0435__.RAST.CDS.2161 or Erwinia_rhapontici_BIGb0435__.RAST.CDS.4236 or Erwinia_rhapontici_BIGb0435__.RAST.CDS.115 or Erwinia_rhapontici_BIGb0435__.RAST.CDS.2346 or Erwinia_rhapontici_BIGb0435__.RAST.CDS.4407) or Erwinia_rhapontici_BIGb0435__.RAST.CDS.4944 or (Erwinia_rhapontici_BIGb0435__.RAST.CDS.711 and unknown gene)

4. PrephenateNADP+ oxidoreductase(decarboxylating) (PPND2), EC 1.3.1.13
   NADP+ + Prephenate → 3-(4-hydroxyphenyl)pyruvate + CO2 + NADPH  (cytosol)
   Genes: Erwinia_rhapontici_BIGb0435__.RAST.CDS.3828

5. L-Tyrosine Carboxy-Lyase (TYRCBOX), EC 4.1.1.25, 4.1.1.28
   H+ + L-tyrosine → CO2 + Tyramine  (cytosol)
   Genes: Erwinia_rhapontici_BIGb0435__.RAST.CDS.4718

Genes: Erwinia_rhapontici_BIGb0435__.RAST.CDS.1008, Erwinia_rhapontici_BIGb0435__.RAST.CDS.3828, Erwinia_rhapontici_BIGb0435__.RAST.CDS.4718, Erwinia_rhapontici_BIGb0435__.RAST.CDS.2489, Erwinia_rhapontici_BIGb0435__.RAST.CDS.489, Erwinia_rhapontici_BIGb0435__.RAST.CDS.744, Erwinia_rhapontici_BIGb0435__.RAST.CDS.1175, Erwinia_rhapontici_BIGb0435__.RAST.CDS.2161, Erwinia_rhapontici_BIGb0435__.RAST.CDS.4236, Erwinia_rhapontici_BIGb0435__.RAST.CDS.115, Erwinia_rhapontici_BIGb0435__.RAST.CDS.2346, Erwinia_rhapontici_BIGb0435__.RAST.CDS.4407, Erwinia_rhapontici_BIGb0435__.RAST.CDS.4944, Erwinia_rhapontici_BIGb0435__.RAST.CDS.711